One subsystem of EMBL GEMs Actinoalloteichus cyanogriseus NRRL B 2194, a genome-scale metabolic model of Actinoalloteichus cyanogriseus NRRL B 2194: 5 reactions and 3 genes.
The model file names no subsystems; reactions are grouped by the subsystem or pathway that their identifiers have in BiGG, VMH, KEGG or MetaCyc, so a group may be only a fragment of its pathway.

1. Glucan hydrolysis by beta-1,4- and beta-1,3 glucosidase
   3 H2O + Beta-1,3/1,4-glucan (Barley, n=4, Glc beta1->3,4 Glc) -> 4 D-Glucose  (cytosol)
   Genes: WP_026418632.1 or WP_030105631.1

2. Glucan hydrolysis by beta-1,4- and beta-1,3 glucosidase
   5 H2O + Beta-1,3/1,4-glucan (Barley, n=6, Glc beta1->3,4 Glc) -> 6 D-Glucose  (cytosol)
   Genes: WP_026418632.1 or WP_030105631.1

3. Glucan hydrolysis by beta-1,4- and beta-1,3 glucosidase
   249 H2O + Beta-1,3/1,4-glucan (Barley, n=1500, Glc beta1->3,4 Glc) -> 250 Beta-1,3/1,4-glucan (Barley, n=6, Glc beta1->3,4 Glc)  (extracellular space)
   Genes: WP_051713379.1

4. Glucan hydrolysis by beta-1,4- and beta-1,3 glucosidase
   309 H2O + Beta-1,3/1,4-glucan (Barley, n=1500, Glc beta1->3,4 Glc) -> 180 Beta-1,3/1,4-glucan (Barley, n=4, Glc beta1->3,4 Glc) + 130 Beta-1,3/1,4-glucan (Barley, n=6, Glc beta1->3,4 Glc)  (extracellular space)
   Genes: WP_051713379.1

5. Glucan hydrolysis by beta-1,4- and beta-1,3 glucosidase
   374 H2O + Beta-1,3/1,4-glucan (Barley, n=1500, Glc beta1->3,4 Glc) -> 375 Beta-1,3/1,4-glucan (Barley, n=4, Glc beta1->3,4 Glc)  (extracellular space)
   Genes: WP_051713379.1

Subsystem: Glucan Metabolism